Organism: Amycolatopsis balhimycina DSM 5908. Proteins placed by automatic annotation (unreviewed entries).

Sub-pathway: D-alanine from L-alanine
Step 1 of 1: alanine racemase (EC 5.1.1.1). Genes: DMA12_03015 (A0A428X4H7)
  L-alanine = D-alanine [RHEA:20249]

Pathway: D-alanine biosynthesis (amino-acid biosynthesis) in Amycolatopsis balhimycina DSM 5908.
